Ectoine biosynthesis in Vibrio albus

Class: Amine and polyamine biosynthesis. Proteins placed by automatic annotation (unreviewed entries).

Sub-pathway: L-ectoine from L-aspartate 4-semialdehyde
Step 1 of 3: diaminobutyrate--2-oxoglutarate transaminase (EC 2.6.1.76). Genes: ectB (DI392_15830, A0A2U3B6T9)
  L-2,4-diaminobutanoate + 2-oxoglutarate = L-aspartate 4-semialdehyde + L-glutamate [RHEA:11160]
Step 2 of 3: diaminobutyrate acetyltransferase (EC 2.3.1.178). Genes: ectA (DI392_15825, A0A2U3B714)
  L-2,4-diaminobutanoate + acetyl-CoA = (2S)-4-acetamido-2-aminobutanoate + CoA + H(+) [RHEA:16901]
Step 3 of 3: ectoine synthase (EC 4.2.1.108). Genes: ectC (DI392_15835, A0A2U3B6V5)
  (2S)-4-acetamido-2-aminobutanoate = L-ectoine + H2O [RHEA:17281]
